One subsystem of 754.3 (emmamglass/PATHGENN), a genome-scale metabolic model of Pasteurella dagmatis: 3 reactions and 4 genes.
The model file names no subsystems; reactions are grouped by the subsystem or pathway that their identifiers have in BiGG, VMH, KEGG or MetaCyc, so a group may be only a fragment of its pathway.

- L-Gulonolactone + H2O <=> Gulonate + H+ in the cytosol. L-Gulono-1,4-lactone lactonohydrolase (EC 3.1.1.17, 3.1.1.25), encoded by pdag:4362423_01633.
- L-Ascorbate + Protein N-pros-phosphohistidine <=> L-Ascorbate 6-phosphate + Protein histidine in the cytosol. rxn07486 (EC 2.7.1.69), encoded by pdag:4362423_00126 or pdag:4362423_00125.
- H2O + L-Ascorbate 6-phosphate <=> 3-keto-L-gulonate-6-phosphate in the cytosol. L-ascorbate 6-phosphate lactonase (EC 3.1.1.-), encoded by pdag:4362423_00124.

Genes: pdag:4362423_01633, pdag:4362423_00126, pdag:4362423_00125, pdag:4362423_00124

Subsystem: Ascorbate and aldarate metabolism